Alpha-ribazole biosynthesis in Anaerobutyricum hallii

Class: Nucleoside biosynthesis. Proteins placed by automatic annotation (unreviewed entries).

Sub-pathway: alpha-ribazole from 5,6-dimethylbenzimidazole
Step 1 of 2: nicotinate-nucleotide--dimethylbenzimidazole phosphoribosyltransferase (EC 2.4.2.21). Genes: EHLA_0204 (A0A285PP32), cobT (DW833_11585, A0A414B3V3)
  5,6-dimethylbenzimidazole + nicotinate beta-D-ribonucleotide = alpha-ribazole 5'-phosphate + nicotinate + H(+) [RHEA:11196]
